UDP-alpha-D-glucuronate biosynthesis in Dechloromonas denitrificans

Class: Nucleotide-sugar biosynthesis. Proteins placed by automatic annotation (unreviewed entries).

Sub-pathway: UDP-alpha-D-glucuronate from UDP-alpha-D-glucose
Step 1 of 1: UDP-glucose 6-dehydrogenase (EC 1.1.1.22). Genes: AT959_12325 (A0A133XGS9)
  UDP-alpha-D-glucose + 2 NAD(+) + H2O = UDP-alpha-D-glucuronate + 2 NADH + 3 H(+) [RHEA:23596]
